Heme and Siroheme biosynthesis in Capsella rubella

Organism: Capsella rubella. PlantSEED functional roles with their genes and reactions; genes were assigned by protein similarity to curated Arabidopsis enzymes.

Ferrochelatase, protoheme ferro-lyase (EC 4.99.1.1)
  genes: Carubv10000866m, Carubv10023068m
  Protoporphyrin + Fe+2 <=> Heme + 2 H+
Heme O synthase, protoheme IX farnesyltransferase (EC 2.5.1.-) COX10-CtaB
  genes: Carubv10025048m
  H2O + Heme + Farnesyldiphosphate <=> PPi + hemeO
Uroporphyrinogen III decarboxylase (EC 4.1.1.37)
  genes: Carubv10015606m, Carubv10023374m
  4 H+ + UroporphyrinogenIII => 4 CO2 + CoproporphyrinogenIII
Coproporphyrinogen III oxidase, aerobic (EC 1.3.3.3)
  genes: Carubv10009383m, Carubv10003781m
  O2 + 2 H+ + CoproporphyrinogenIII => 2 H2O + 2 CO2 + ProtoporphyrinogenIX
Protoporphyrinogen IX oxidase, aerobic, HemY (EC 1.3.3.4)
  genes: Carubv10000586m, Carubv10000663m
  3 O2 + 2 ProtoporphyrinogenIX <=> 6 H2O + 2 Protoporphyrin
Uroporphyrinogen-III methyltransferase (EC 2.1.1.107)
  genes: Carubv10006758m
  S-Adenosyl-L-methionine + Precorrin 1 <=> S-Adenosyl-homocysteine + Precorrin 2
  S-Adenosyl-L-methionine + UroporphyrinogenIII <=> S-Adenosyl-homocysteine + H+ + Precorrin 1

Class: Cofactors

MetaCyc pathways covered: heme b biosynthesis I (aerobic)